Cysteine and methionine metabolism in unclassified Ruminococcaceae (metagenomic species pangenome msp_0393)
Subsystem of Gut microbiome atlas model msp_0393, a genome-scale metabolic model of unclassified Ruminococcaceae (metagenomic species pangenome msp_0393). It holds 31 reactions.
The model file names no subsystems; reactions are grouped by the subsystem or pathway that their identifiers have in BiGG, VMH, KEGG or MetaCyc, so a group may be only a fragment of its pathway.

- Acetyl-CoA + L-Serine => CoA + O-Acetyl-L-serine in the cytosol. serine O-acetyltransferase (EC 2.3.1.30), no gene assigned.
- H2S + O-Acetyl-L-serine => Acetate + H+ + L-Cysteine in the cytosol. O3-Acetyl-L-serine acetate-lyase (adding hydrogen sulfide) (EC 2.5.1.47, 2.5.1.65, 4.2.99.8), no gene assigned.
- L-Cysteine + O-Acetyl-L-homoserine <=> Acetate + Cystathionine in the cytosol. O-Acetyl-L-homoserine succinate-lyase (adding cysteine) (EC 2.5.1.49, 4.2.99.9), no gene assigned.
- H2O + L-Cysteine => NH3 + Pyruvate + H2S in the cytosol. L-Cysteine L-homocysteine-lyase (deaminating) (EC 4.1.99.1, 4.4.1.1, 4.4.1.8), no gene assigned.
- H2O + L-Cystine <=> NH3 + Pyruvate + Thiocysteine in the cytosol. L-Cystine Lysteine-lyase (deaminating) (EC 4.4.1.1, 4.4.1.8), no gene assigned.
- H2S + O-Acetyl-L-homoserine => Acetate + H+ + Homocysteine in the cytosol. O-Acetyl-L-homoserine acetate-lyase (adding methanethiol) (EC 2.5.1.49, 4.2.99.8, 4.2.99.10), no gene assigned.
- Adenosine + Homocysteine => H2O + S-Adenosyl-homocysteine in the cytosol. S-Adenosyl-L-homocysteine hydrolase (EC 3.3.1.1), no gene assigned.
- H2O + S-Adenosyl-homocysteine <=> Adenine + S-Ribosylhomocysteine in the cytosol. S-Adenosyl-L-homocysteine homocysteinylribohydrolase (EC 3.2.2.9), no gene assigned.
- H2O + 5-Methylthioadenosine <=> Adenine + 5-Methylthio-D-ribose in the cytosol. Methylthioadenosine methylthioribohydrolase (EC 3.2.2.16, 3.2.2.9), no gene assigned.
- 5-Methyltetrahydrofolate + Homocysteine => L-Methionine + Tetrahydrofolate in the cytosol. 5-Methyltetrahydrofolate:L-homocysteine S-methyltransferase (EC 2.1.1.13, 2.1.1.14), no gene assigned.
- H2O + ATP + L-Methionine <=> Phosphate + PPi + S-Adenosyl-L-methionine in the cytosol. ATP:L-methione S-adenosyltransferase (EC 2.5.1.6), no gene assigned.
- S-Adenosyl-L-methionine + H+ => CO2 + S-Adenosylmethioninamine in the cytosol. S-Adenosyl-L-methionine carboxy-lyase (EC 4.1.1.50), no gene assigned.
- Putrescine + S-Adenosylmethioninamine => H+ + 5-Methylthioadenosine + Spermidine in the cytosol. S-Adenosylmethioninamine:putrescine 3-aminopropyltransferase (EC 2.5.1.16), no gene assigned.
- Spermidine + S-Adenosylmethioninamine => H+ + 5-Methylthioadenosine + Spermine in the cytosol. S-Adenosylmethioninamine:putrescine 3-aminopropyltransferase (EC 2.5.1.16, 2.5.1.22), no gene assigned.
- S-Adenosyl-L-methionine + DNA cytosine => S-Adenosyl-homocysteine + H+ + DNA 5-methylcytosine in the cytosol. S-Adenosyl-L-methionine:DNA (cytosine-5-)-methyltransferase (EC 2.1.1.37), no gene assigned.
- H2O + L-Methionine <=> NH3 + 2-Oxobutyrate + MTTL in the cytosol. L-Methionine methanethiol-lyase (deaminating) (EC 4.4.1.11), no gene assigned.
- 5-Methyltetrahydropteroyltri-L-glutamate + Homocysteine => L-Methionine + Tetrahydropteroyltri-L-glutamate in the cytosol. 5-Methyltetrahydropteroyltri-L-glutamate:L-homocysteine (EC 2.1.1.14), no gene assigned.
- H2S + O-Succinyl-L-homoserine => Succinate + H+ + Homocysteine in the cytosol. O-Succinyl-L-homoserine succinate-lyase (adding cysteine) (EC 2.5.1.48, 4.2.99.9, 2.5.1.-), no gene assigned.
- O2 + L-Cysteine => H+ + 3-Sulfinoalanine in the cytosol. L-Cysteine:oxygen oxidoreductase (EC 1.13.11.20), no gene assigned.
- 2-Oxoglutarate + L-Cysteine <=> L-Glutamate + Mercaptopyruvate in the cytosol. L-Cysteine:2-oxoglutarate aminotransferase (EC 2.6.1.3, 2.6.1.1), no gene assigned.
- 2-Oxoglutarate + L-Cysteate <=> L-Glutamate + 3-Sulfopyruvate in the cytosol. L-Cysteate:2-oxoglutarate aminotransferase (EC 2.6.1.1), no gene assigned.
- L-Glutamate + 3-Sulfinopyruvate => 2-Oxoglutarate + 3-Sulfinoalanine in the cytosol. 3-Sulfino-L-alanine:2-oxoglutarate aminotransferase (EC 2.6.1.1), no gene assigned.
- Sulfite + Mercaptopyruvate => Pyruvate + H+ + H2S2O3 in the cytosol. 3-Mercaptopyruvate:cyanide sulfurtransferase (EC 2.8.1.2), no gene assigned.
- H2S2O3 + O-Acetyl-L-homoserine + trdrd => Acetate + Sulfite + Homocysteine + trdox in the cytosol. O-Acetyl-L-homoserine acetate-lyase (adding methanethiol) (EC 2.5.1.49), no gene assigned.
- L-Serine <=> H2O + Dehydroalanine in the cytosol. L-Serine hydro-lyase (deaminating) (EC 4.3.1.17), no gene assigned.
- Acetyl-CoA + L-Homoserine => CoA + O-Acetyl-L-homoserine in the cytosol. Acetyl-CoA:L-homoserine O-acetyltransferase (EC 2.3.1.31), no gene assigned.
- Succinyl-CoA + L-Homoserine => CoA + O-Succinyl-L-homoserine in the cytosol. Succinyl-CoA:L-homoserine O-succinyltransferase (EC 2.3.1.46), no gene assigned.
- H2O + O-Succinyl-L-homoserine => NH3 + Succinate + H+ + 2-Oxobutyrate in the cytosol. O-Succinyl-L-homoserine succinate-lyase (adding cysteine) (EC 2.5.1.48, 4.2.99.9), no gene assigned.
- H2O + D-Cysteine => NH3 + Pyruvate + H2S in the cytosol. D-Cysteine sulfide-lyase (deaminating) (EC 4.4.1.15), no gene assigned.
- 2,3-diketo5-methylthio-1-phosphopentane <=> H+ + 2-Hydroxy-3-keto-5-methylthiopentenyl-1-phosphate in the cytosol. 2,3-diketo-5-methylthiopentyl-1-phosphate enolase (EC 3.1.3.77), no gene assigned.
- H2O + L-Cysteate => NH3 + Pyruvate + Sulfite in the cytosol. L-cysteate bisulfite-lyase (deaminating) (EC 4.4.1.25), no gene assigned.